A KEGG organism pathway
Organism: Bacillus stercoris (Prokaryotes > Bacteria > Bacilli > Bacillus)
Genes are placed on KEGG's reference pathway by orthology. The organism may not use every step.

Reaction sequence 1
Step 1: L-Glutamate => N-Acetyl-L-glutamate. Acetyl-CoA + L-Glutamate <=> CoA + N-Acetyl-L-glutamate (R00259, EC 2.3.1.1). Catalysed by glutamate N-acetyltransferase / amino-acid N-acetyltransferase: argJ (QI003_06045); N-acetylglutamate synthase: QI003_10315, QI003_13745.
Step 2: N-Acetyl-L-glutamate => N-Acetyl-L-glutamate 5-phosphate. ATP + N-Acetyl-L-glutamate <=> ADP + N-Acetyl-L-glutamate 5-phosphate (R02649, EC 2.7.2.8). Catalysed by acetylglutamate kinase: argB (QI003_06050).
Step 3: N-Acetyl-L-glutamate 5-phosphate => N-Acetyl-L-glutamate 5-semialdehyde. N-Acetyl-L-glutamate 5-semialdehyde + Orthophosphate + NADP+ <=> N-Acetyl-L-glutamate 5-phosphate + NADPH + H+ (R03443, EC 1.2.1.38). Catalysed by N-acetyl-gamma-glutamyl-phosphate reductase: argC (QI003_06040).
Step 4: N-Acetyl-L-glutamate 5-semialdehyde => N-Acetylornithine. N-Acetylornithine + 2-Oxoglutarate <=> N-Acetyl-L-glutamate 5-semialdehyde + L-Glutamate (R02283, EC 2.6.1.11). Catalysed by acetylornithine/N-succinyldiaminopimelate aminotransferase: argD (QI003_06055).
Step 5: N-Acetylornithine => L-Ornithine. N-Acetylornithine + H2O <=> Acetate + L-Ornithine (R00669, EC 3.5.1.16). Catalysed by acetylornithine deacetylase: QI003_10670, QI003_14100. Alternatively: N-Acetylornithine + L-Glutamate <=> L-Ornithine + N-Acetyl-L-glutamate (R02282, EC 2.3.1.35). Catalysed by glutamate N-acetyltransferase / amino-acid N-acetyltransferase: argJ.

Reaction sequence 2
Step 1: Carbamoyl phosphate + L-Ornithine => L-Citrulline. Carbamoyl phosphate + L-Ornithine <=> Orthophosphate + L-Citrulline (R01398, EC 2.1.3.3). Catalysed by ornithine carbamoyltransferase: argF (QI003_06070).
Step 2: L-Citrulline + L-Aspartate => N-(L-Arginino)succinate. ATP + L-Citrulline + L-Aspartate <=> AMP + Diphosphate + N-(L-Arginino)succinate (R01954, EC 6.3.4.5). Catalysed by argininosuccinate synthase: argG (QI003_17925).
Step 3: N-(L-Arginino)succinate => L-Arginine + Fumarate. N-(L-Arginino)succinate <=> Fumarate + L-Arginine (R01086, EC 4.3.2.1). Catalysed by argininosuccinate lyase: argH (QI003_17920).

Reaction sequence 3 (genes listed for only part of it)
Step 1: Ammonia => L-Glutamine. ATP + L-Glutamate + Ammonia <=> ADP + Orthophosphate + L-Glutamine (R00253, EC 6.3.1.2). Catalysed by glutamine synthetase: glnA (QI003_09425), glnA (QI003_12850).
Step 2: L-Glutamine => Carbamoyl phosphate. 2 ATP + L-Glutamine + HCO3- + H2O <=> 2 ADP + Orthophosphate + L-Glutamate + Carbamoyl phosphate (R00575, EC 6.3.5.5). Catalysed by carbamoyl-phosphate synthase large subunit: carB (QI003_06065), carB (QI003_08360); carbamoyl-phosphate synthase small subunit: carA (QI003_06060), pyrAA (QI003_08355).
Step 3: Carbamoyl phosphate => L-Citrulline. Reaction R01398 (argF), as in step 1 of reaction sequence 2.
Step 4: L-Citrulline => N-(L-Arginino)succinate. Reaction R01954 (argG), as in step 2 of reaction sequence 2.
Step 5: N-(L-Arginino)succinate => L-Arginine. Reaction R01086 (argH), as in step 3 of reaction sequence 2.
Step 6: L-Arginine => CO2 + Ammonia. Reaction R13308. No gene is listed for this step.

Further reactions
  N-Acetyl-L-citrulline => L-Citrulline. N-Acetyl-L-citrulline + H2O <=> Acetate + L-Citrulline (R09107, EC 3.5.1.16). Catalysed by acetylornithine deacetylase: QI003_10670, QI003_14100.
  L-Arginine => L-Ornithine + Urea. L-Arginine + H2O <=> L-Ornithine + Urea (R00551, EC 3.5.3.1). Catalysed by arginase: rocF (QI003_23740).
  L-Glutamate <=> Ammonia. L-Glutamate + NAD+ + H2O <=> 2-Oxoglutarate + Ammonia + NADH + H+ (R00243, EC 1.4.1.2). Catalysed by glutamate dehydrogenase: rocG (QI003_22400), gudB (QI003_11410), gudB (QI003_14840).
  L-Arginine <=> L-Citrulline. 2 L-Arginine + 3 Reduced flavodoxin + 4 Oxygen <=> 2 L-Citrulline + 2 Nitric oxide + 3 Oxidized flavodoxin + 4 H2O (R11711, EC 1.14.14.47). Catalysed by nitric-oxide synthase, bacterial: nosA (QI003_04185).
  L-Glutamine => Ammonia. L-Glutamine + H2O <=> L-Glutamate + Ammonia (R00256, EC 3.5.1.2, 6.3.5.5). Catalysed by glutaminase: glsA (QI003_01435), glsA (QI003_08010); carbamoyl-phosphate synthase large subunit: carB; carbamoyl-phosphate synthase small subunit: carA, pyrAA; phosphoribosylformylglycinamidine synthase subunit PurQ / glutaminase: purQ (QI003_03550).
  Urea => Ammonia + HCO3-. Urea + 2 H2O <=> HCO3- + 2 Ammonia (R13420, EC 3.5.1.5). Catalysed by urease subunit alpha: ureC (QI003_21805); urease subunit beta: ureB (QI003_21810); urease subunit gamma: ureA (QI003_21815).
  2-Oxoglutarate => L-Glutamate. L-Aspartate + 2-Oxoglutarate <=> Oxaloacetate + L-Glutamate (R00355, EC 2.6.1.1). Catalysed by aspartate aminotransferase: aspB (QI003_11105), aspB (QI003_14535); aspartate aminotransferase: yhdR (QI003_05230).

The pathway described above: Arginine biosynthesis - Bacillus stercoris
KEGG pathway bstr00220
Class: Metabolism > Amino acid metabolism

Modules complete in this genome
  Ornithine biosynthesis, glutamate => ornithine (M00028)
  Arginine biosynthesis, ornithine => arginine (M00844)
